Archaeal ribosomal proteins in Faecalibacterium prausnitzii A2165

Genome GCF_002734145.1 (Clostridia); 1 of 33 orthologous groups present.

- Rpl7Ae, Ribosomal protein L7Ae (RNA K-turn-binding protein) (COG1358): CG447_RS04470 (WP_005933129.1, 125 aa)
Not found in this genome: RPP1A (COG2058), RPL13 (COG4352), RPL14A (COG2163), RPL15A (COG1632), RPL18A (COG1727), RPL19A (COG2147), RPL20A (COG2157), RPL21A (COG2139), RPL24A (COG2075), RPL30E (COG1911), RPL31A (COG2097), Rpl32e (COG1717), RPL34A (COG2174), Rpl35A (COG2451), RPL43A (COG1997), RPL37A (COG2126), RPL39 (COG2167), RPL40A (COG1552), RPL42A (COG1631), RPS3A (COG1890), RPS4A (COG1471), RPS6A (COG2125), RPS8A (COG2007), RPS17A (COG1383), RPS19A (COG2238), RPS24A (COG2004), RPS25 (COG4901), RPS26B (COG4830), RPS27ae (COG1998), RPS27A (COG2051), RPS28A (COG2053), RPS30 (COG4919)
